# RNA processing > organelle machinery > pre-mRNA splicing > mitochondrial RNA splicing > group-II intron splicing > splicing factor (mTERF)

Organism: Oropetium thomaeum
Source: MapMan bin assignment (PLAZA 5.0)

Genes assigned to this bin (1):
- Ot_Chr1_g04423

Identifier: 16.11.4.2.1.5
Parent bin: RNA processing > organelle machinery > pre-mRNA splicing > mitochondrial RNA splicing > group-II intron splicing
